# C5-Branched dibasic acid metabolism - Shewanella psychrophila
KEGG pathway spsw00660
Organism: Shewanella psychrophila (Prokaryotes > Bacteria > other Gammaproteobacteria > Shewanella)
Genes are placed on KEGG's reference pathway by orthology. The organism may not use every step.
Class: Metabolism > Carbohydrate metabolism

[Isoleucine biosynthesis, pyruvate => 2-oxobutanoate (module M00535, partly present)]
Step 1: Pyruvate => (R)-2-Methylmalate. Reaction R07399. No gene is listed for this step.
Step 2: (R)-2-Methylmalate <=> 2-Methylmaleate. (R)-2-Methylmalate <=> 2-Methylmaleate + H2O (R03896, EC 4.2.1.35). Catalysed by 3-isopropylmalate/(R)-2-methylmalate dehydratase large subunit: Sps_03287; 3-isopropylmalate/(R)-2-methylmalate dehydratase small subunit: Sps_03286.
Step 3: 2-Methylmaleate <=> D-erythro-3-Methylmalate. 2-Methylmaleate + H2O <=> D-erythro-3-Methylmalate (R03898, EC 4.2.1.35). Catalysed by 3-isopropylmalate/(R)-2-methylmalate dehydratase large subunit: Sps_03287; 3-isopropylmalate/(R)-2-methylmalate dehydratase small subunit: Sps_03286.
Step 4: D-erythro-3-Methylmalate <=> 2-Oxobutanoate. 2-Oxobutanoate + CO2 + NADH + H+ <=> D-erythro-3-Methylmalate + NAD+ (R00994, EC 1.1.1.85). Catalysed by 3-isopropylmalate dehydrogenase: Sps_03289.

[Further reactions]
* Pyruvate => (S)-2-Acetolactate. (S)-2-Acetolactate + CO2 <=> 2 Pyruvate (R00226, EC 2.2.1.6). Catalysed by acetolactate synthase I/II/III large subunit: Sps_01408, Sps_03127; acetolactate synthase I/III small subunit: Sps_01409; acetolactate synthase II small subunit: Sps_03126.
* Itaconate <=> Itaconyl-CoA. ATP + Itaconate + CoA <=> ADP + Orthophosphate + Itaconyl-CoA (R02404, EC 6.2.1.5). Catalysed by succinyl-CoA synthetase alpha subunit: Sps_01625; succinyl-CoA synthetase beta subunit: Sps_01626.
